Organism: Dactylellina haptotyla CBS 200.50. Proteins placed by automatic annotation (unreviewed entries).

Other members. Genes: H072_10125 (S8A5I6), H072_7081 (S8A8I5), H072_4453 (S8AF15), H072_2960 (S8AJR6), H072_350 (S8AS02)

Pathway: xylan degradation (glycan degradation) in Dactylellina haptotyla CBS 200.50.
